A KEGG organism pathway
Organism: Hymenobacter canadensis (Prokaryotes > Bacteria > Bacteroidota > Hymenobacter)
The steps and any description are KEGG's general ones. This genome's genes are matched to them by orthology.

Reaction sequence 1:
1. Pyruvate + Thiamin diphosphate => 2-(alpha-Hydroxyethyl)thiamine diphosphate. Pyruvate + Thiamin diphosphate <=> 2-(alpha-Hydroxyethyl)thiamine diphosphate + CO2 (R00014, EC 1.2.4.1). Catalysed by pyruvate dehydrogenase E1 component subunit alpha: pdhA (O3303_15270); pyruvate dehydrogenase E1 component subunit beta: O3303_03645.
2. 2-(alpha-Hydroxyethyl)thiamine diphosphate + Enzyme N6-(lipoyl)lysine <=> [Dihydrolipoyllysine-residue acetyltransferase] S-acetyldihydrolipoyllysine + Thiamin diphosphate (R03270, EC 1.2.4.1). Catalysed by pyruvate dehydrogenase E1 component subunit alpha: pdhA; pyruvate dehydrogenase E1 component subunit beta: O3303_03645.
3. [Dihydrolipoyllysine-residue acetyltransferase] S-acetyldihydrolipoyllysine => Acetyl-CoA + Enzyme N6-(dihydrolipoyl)lysine. Acetyl-CoA + Enzyme N6-(dihydrolipoyl)lysine <=> CoA + [Dihydrolipoyllysine-residue acetyltransferase] S-acetyldihydrolipoyllysine (R02569, EC 2.3.1.12). Catalysed by pyruvate dehydrogenase E2 component (dihydrolipoyllysine-residue acetyltransferase): O3303_08900.
* Alternative to steps 1-3: Pyruvate => Acetyl-CoA. Pyruvate + CoA + NAD+ <=> Acetyl-CoA + CO2 + NADH + H+ (R00209, EC 1.2.1.104). Catalysed by pyruvate dehydrogenase E1 component subunit alpha: pdhA; pyruvate dehydrogenase E1 component subunit beta: O3303_03645; dihydrolipoyl dehydrogenase: lpdA (O3303_13405), lpdA (O3303_01075); pyruvate dehydrogenase E2 component (dihydrolipoyllysine-residue acetyltransferase): O3303_08900.
4. Enzyme N6-(dihydrolipoyl)lysine <=> Enzyme N6-(lipoyl)lysine. Enzyme N6-(dihydrolipoyl)lysine + NAD+ <=> Enzyme N6-(lipoyl)lysine + NADH + H+ (R07618, EC 1.8.1.4). Catalysed by dihydrolipoyl dehydrogenase: lpdA.

Reaction sequence 2:
1. Octanoyl-[acp] => [Lipoyl-carrier protein E2]-N6-octanoyl-L-lysine. Octanoyl-[acp] + Lipoyl-carrier protein E2 <=> [Lipoyl-carrier protein E2]-N6-octanoyl-L-lysine + Acyl-carrier protein (R12427, EC 2.3.1.181). Catalysed by lipoyl(octanoyl) transferase: lipB (O3303_16755).
2. [Lipoyl-carrier protein E2]-N6-octanoyl-L-lysine => Enzyme N6-(dihydrolipoyl)lysine. [Lipoyl-carrier protein E2]-N6-octanoyl-L-lysine + [Fe-S] cluster scaffold protein carrying a [4Fe-4S]2+ cluster + 2 S-Adenosyl-L-methionine + 2 Reduced [2Fe-2S] ferredoxin + 8 H+ <=> Enzyme N6-(dihydrolipoyl)lysine + [Fe-S] cluster scaffold protein + 2 Hydrogen sulfide + 4 Fe2+ + 2 L-Methionine + 2 5'-Deoxyadenosine + 2 Oxidized [2Fe-2S] ferredoxin (R12423, EC 2.8.1.8). Catalysed by lipoyl synthase: lipA (O3303_13540).
3. From the substrate of step 1: Octanoyl-[acp] => [Glycine cleavage system H]-N6-octanoyl-L-lysine. Octanoyl-[acp] + Glycine cleavage system H <=> [Glycine cleavage system H]-N6-octanoyl-L-lysine + Acyl-carrier protein (R12428, EC 2.3.1.181). Catalysed by lipoyl(octanoyl) transferase: lipB.
4. [Glycine cleavage system H]-N6-octanoyl-L-lysine => Dihydrolipoylprotein. [Glycine cleavage system H]-N6-octanoyl-L-lysine + [Fe-S] cluster scaffold protein carrying a [4Fe-4S]2+ cluster + 2 S-Adenosyl-L-methionine + 2 Reduced [2Fe-2S] ferredoxin + 8 H+ <=> Dihydrolipoylprotein + [Fe-S] cluster scaffold protein + 2 Hydrogen sulfide + 4 Fe2+ + 2 L-Methionine + 2 5'-Deoxyadenosine + 2 Oxidized [2Fe-2S] ferredoxin (R12424, EC 2.8.1.8). Catalysed by lipoyl synthase: lipA.

Reaction sequence 3:
1. Glycine + Lipoylprotein <=> [Protein]-S8-aminomethyldihydrolipoyllysine + CO2 (R03425, EC 1.4.4.2). Catalysed by glycine cleavage system P protein (glycine dehydrogenase): gcvP (O3303_13525).
2. [Protein]-S8-aminomethyldihydrolipoyllysine + Tetrahydrofolate <=> Dihydrolipoylprotein + 5,10-Methylenetetrahydrofolate + Ammonia (R04125, EC 2.1.2.10). Catalysed by glycine cleavage system T protein (aminomethyltransferase): gcvT (O3303_10275).
3. Dihydrolipoylprotein <=> Lipoylprotein. Dihydrolipoylprotein + NAD+ <=> Lipoylprotein + NADH + H+ (R03815, EC 1.8.1.4). Catalysed by dihydrolipoyl dehydrogenase: lpdA.
4. From the substrate of step 2: Glycine + Tetrahydrofolate => Ammonia + 5,10-Methylenetetrahydrofolate. Glycine + Tetrahydrofolate + NAD+ <=> 5,10-Methylenetetrahydrofolate + Ammonia + CO2 + NADH + H+ (R01221, EC 1.4.1.27). Catalysed by glycine cleavage system P protein (glycine dehydrogenase): gcvP; dihydrolipoyl dehydrogenase: lpdA; glycine cleavage system T protein (aminomethyltransferase): gcvT; glycine cleavage system H protein: gcvH (O3303_12955).

Further reactions:
* 2-Oxoglutarate + Thiamin diphosphate => 3-Carboxy-1-hydroxypropyl-ThPP. 2-Oxoglutarate + Thiamin diphosphate <=> 3-Carboxy-1-hydroxypropyl-ThPP + CO2 (R00621, EC 1.2.4.2). Catalysed by 2-oxoglutarate dehydrogenase E1 component: O3303_13455.
* 3-Carboxy-1-hydroxypropyl-ThPP + Enzyme N6-(lipoyl)lysine <=> [Dihydrolipoyllysine-residue succinyltransferase] S-succinyldihydrolipoyllysine + Thiamin diphosphate (R03316, EC 1.2.4.2). Catalysed by 2-oxoglutarate dehydrogenase E1 component: O3303_13455.
* Links Thiamin diphosphate + 3-Methyl-2-oxobutanoic acid and 2-Methyl-1-hydroxypropyl-ThPP. 3-Methyl-2-oxobutanoic acid + Thiamin diphosphate <=> 2-Methyl-1-hydroxypropyl-ThPP + CO2 (R07599, EC 1.2.4.4). Catalysed by 2-oxoisovalerate dehydrogenase E1 component: O3303_13570, O3303_06005.
* Links 2-Methyl-1-hydroxypropyl-ThPP + Enzyme N6-(lipoyl)lysine and Thiamin diphosphate + [Dihydrolipoyllysine-residue (2-methylpropanoyl)transferase] S-(2-methylpropanoyl)dihydrolipoyllysine. 2-Methyl-1-hydroxypropyl-ThPP + Enzyme N6-(lipoyl)lysine <=> [Dihydrolipoyllysine-residue (2-methylpropanoyl)transferase] S-(2-methylpropanoyl)dihydrolipoyllysine + Thiamin diphosphate (R07600, EC 1.2.4.4). Catalysed by 2-oxoisovalerate dehydrogenase E1 component: O3303_13570, O3303_06005.
* Links Thiamin diphosphate + 4-Methyl-2-oxopentanoate and 3-Methyl-1-hydroxybutyl-ThPP. 4-Methyl-2-oxopentanoate + Thiamin diphosphate <=> 3-Methyl-1-hydroxybutyl-ThPP + CO2 (R07601, EC 1.2.4.4). Catalysed by 2-oxoisovalerate dehydrogenase E1 component: O3303_13570, O3303_06005.
* Links 3-Methyl-1-hydroxybutyl-ThPP + Enzyme N6-(lipoyl)lysine and Thiamin diphosphate + [Dihydrolipoyllysine-residue (2-methylpropanoyl)transferase] S-(3-methylbutanoyl)dihydrolipoyllysine. 3-Methyl-1-hydroxybutyl-ThPP + Enzyme N6-(lipoyl)lysine <=> [Dihydrolipoyllysine-residue (2-methylpropanoyl)transferase] S-(3-methylbutanoyl)dihydrolipoyllysine + Thiamin diphosphate (R07602, EC 1.2.4.4). Catalysed by 2-oxoisovalerate dehydrogenase E1 component: O3303_13570, O3303_06005.
* Links Thiamin diphosphate + (S)-3-Methyl-2-oxopentanoic acid and 2-Methyl-1-hydroxybutyl-ThPP. (S)-3-Methyl-2-oxopentanoic acid + Thiamin diphosphate <=> 2-Methyl-1-hydroxybutyl-ThPP + CO2 (R07603, EC 1.2.4.4). Catalysed by 2-oxoisovalerate dehydrogenase E1 component: O3303_13570, O3303_06005.
* Links 2-Methyl-1-hydroxybutyl-ThPP + Enzyme N6-(lipoyl)lysine and Thiamin diphosphate + [Dihydrolipoyllysine-residue (2-methylpropanoyl)transferase] S-(2-methylbutanoyl)dihydrolipoyllysine. 2-Methyl-1-hydroxybutyl-ThPP + Enzyme N6-(lipoyl)lysine <=> [Dihydrolipoyllysine-residue (2-methylpropanoyl)transferase] S-(2-methylbutanoyl)dihydrolipoyllysine + Thiamin diphosphate (R07604, EC 1.2.4.4). Catalysed by 2-oxoisovalerate dehydrogenase E1 component: O3303_13570, O3303_06005.
* [Dihydrolipoyllysine-residue succinyltransferase] S-glutaryldihydrolipoyllysine => Enzyme N6-(dihydrolipoyl)lysine + Glutaryl-CoA. Glutaryl-CoA + Enzyme N6-(dihydrolipoyl)lysine <=> CoA + [Dihydrolipoyllysine-residue succinyltransferase] S-glutaryldihydrolipoyllysine (R02571, EC 2.3.1.61). Catalysed by 2-oxoglutarate dehydrogenase E2 component (dihydrolipoamide succinyltransferase): odhB (O3303_13450), O3303_03025.
* [Dihydrolipoyllysine-residue succinyltransferase] S-succinyldihydrolipoyllysine => Succinyl-CoA + Enzyme N6-(dihydrolipoyl)lysine. Succinyl-CoA + Enzyme N6-(dihydrolipoyl)lysine <=> CoA + [Dihydrolipoyllysine-residue succinyltransferase] S-succinyldihydrolipoyllysine (R02570, EC 2.3.1.61). Catalysed by 2-oxoglutarate dehydrogenase E2 component (dihydrolipoamide succinyltransferase): odhB, O3303_03025.

Name of this pathway: Lipoic acid metabolism - Hymenobacter canadensis
KEGG pathway hcw00785
Class: Metabolism > Metabolism of cofactors and vitamins

Modules complete in this genome:
* Glycine cleavage system (M00621)
* Pyruvate oxidation, pyruvate => acetyl-CoA (M00307)
* Lipoic acid biosynthesis, plants and bacteria, octanoyl-ACP => dihydrolipoyl-E2/H (M00881)
